Cell wall organisation > hemicellulose > arabinogalactan > modification
Chara braunii, MapMan bin assignment (PLAZA 5.0)

Identifier: 21.2.5.2
Parent bin: Cell wall organisation > hemicellulose > arabinogalactan
Child terms with annotated genes: Cell wall organisation > hemicellulose > arabinogalactan > modification > beta-1,3-galactosidase (GH43) (2)

Cell wall organisation > hemicellulose > arabinogalactan > modification > beta-1,3-galactosidase (GH43) (2):
CBR_g103 CBR_g36888
